Phosphatidylinositol signaling system in Kluyveromyces lactis (part 2 of 2)
Subsystem of ecModel_batch_curated (Yeast-Species-GEMs, ec_Kluyveromyces_lactis_GEM), a genome-scale metabolic model of Kluyveromyces lactis. It holds 214 reactions and 18 genes.

119. phosphatidylinositol 4-kinase (1-16:1, 2-18:1), cell envelope (r_2825), EC 2.7.1.67
   ATP + 1-phosphatidyl-1D-myo-inositol (1-16:1, 2-18:1) => H+ + ADP + 1-phosphatidyl-1D-myo-inositol 4-phosphate (1-16:1, 2-18:1)  (cell envelope)
   Genes: LSB6 [Q6CK27_KLULA] or STT4 [Q6CSW6_KLULA]

120. PI 4-P 5-kinase (1-16:1, 2-18:1), cell envelope (r_2873), EC 2.7.1.68
   ATP + 1-phosphatidyl-1D-myo-inositol 4-phosphate (1-16:1, 2-18:1) => H+ + ADP + 1-phosphatidyl-1D-myo-inositol 4,5-bisphosphate (1-16:1, 2-18:1)  (cell envelope)
   Genes: MSS4 [Q6CY01_KLULA]

121. PI 4,5-P2 phosphatase (1-16:1, 2-18:1), cell envelope (r_3197), EC 3.1.3.-, 3.1.3.36
   1-phosphatidyl-1D-myo-inositol 4,5-bisphosphate (1-16:1, 2-18:1) + H2O => 1-phosphatidyl-1D-myo-inositol 4-phosphate (1-16:1, 2-18:1) + phosphate  (cell envelope)
   Genes: INP51 [YIL002C] or KLLA0_F23551g [Q6CIW0_KLULA] or INP53 [YOR109W]

122. PI 4-P phosphatase (1-16:1, 2-18:1), cell envelope (r_3149), EC 3.1.3.-, 3.1.3.36
   1-phosphatidyl-1D-myo-inositol 4-phosphate (1-16:1, 2-18:1) + H2O => 1-phosphatidyl-1D-myo-inositol (1-16:1, 2-18:1) + phosphate  (cell envelope)
   Genes: KLLA0_F23551g [Q6CIW0_KLULA] or INP53 [YOR109W]

123. PI 3,5-P2 phosphatase (1-18:0, 2-18:1), cell envelope (r_3182), EC 3.1.3.-, 3.1.3.36
   H2O + 1-phosphatidyl-1D-myo-inositol 3,5-bisphosphate (1-18:0, 2-18:1) => phosphate + 1-phosphatidyl-1D-myo-inositol 3-phosphate (1-18:0, 2-18:1)  (cell envelope)
   Genes: KLLA0_F23551g [Q6CIW0_KLULA] or INP53 [YOR109W]

124. PI 3-P phosphatase (1-18:0, 2-18:1), cell envelope (r_3118), EC 3.1.3.-, 3.1.3.36
   H2O + 1-phosphatidyl-1D-myo-inositol 3-phosphate (1-18:0, 2-18:1) => 1-phosphatidyl-1D-myo-inositol (1-18:0, 2-18:1) + phosphate  (cell envelope)
   Genes: KLLA0_F23551g [Q6CIW0_KLULA] or INP53 [YOR109W]

125. phosphatidylinositol 4-kinase (1-18:0, 2-18:1), cell envelope (r_2826), EC 2.7.1.67
   ATP + 1-phosphatidyl-1D-myo-inositol (1-18:0, 2-18:1) => H+ + ADP + 1-phosphatidyl-1D-myo-inositol 4-phosphate (1-18:0, 2-18:1)  (cell envelope)
   Genes: LSB6 [Q6CK27_KLULA] or STT4 [Q6CSW6_KLULA]

126. PI 4-P 5-kinase (1-18:0, 2-18:1), cell envelope (r_2874), EC 2.7.1.68
   ATP + 1-phosphatidyl-1D-myo-inositol 4-phosphate (1-18:0, 2-18:1) => H+ + ADP + 1-phosphatidyl-1D-myo-inositol 4,5-bisphosphate (1-18:0, 2-18:1)  (cell envelope)
   Genes: MSS4 [Q6CY01_KLULA]

127. PI 4,5-P2 phosphatase (1-18:0, 2-18:1), cell envelope (r_3198), EC 3.1.3.-, 3.1.3.36
   1-phosphatidyl-1D-myo-inositol 4,5-bisphosphate (1-18:0, 2-18:1) + H2O => 1-phosphatidyl-1D-myo-inositol 4-phosphate (1-18:0, 2-18:1) + phosphate  (cell envelope)
   Genes: INP51 [YIL002C] or KLLA0_F23551g [Q6CIW0_KLULA] or INP53 [YOR109W]

128. PI 4-P phosphatase (1-18:0, 2-18:1), cell envelope (r_3150), EC 3.1.3.-, 3.1.3.36
   1-phosphatidyl-1D-myo-inositol 4-phosphate (1-18:0, 2-18:1) + H2O => 1-phosphatidyl-1D-myo-inositol (1-18:0, 2-18:1) + phosphate  (cell envelope)
   Genes: KLLA0_F23551g [Q6CIW0_KLULA] or INP53 [YOR109W]

129. PI 3,5-P2 phosphatase (1-18:1, 2-18:1), cell envelope (r_3183), EC 3.1.3.-, 3.1.3.36
   H2O + 1-phosphatidyl-1D-myo-inositol 3,5-bisphosphate (1-18:1, 2-18:1) => phosphate + 1-phosphatidyl-1D-myo-inositol 3-phosphate (1-18:1, 2-18:1)  (cell envelope)
   Genes: KLLA0_F23551g [Q6CIW0_KLULA] or INP53 [YOR109W]

130. PI 3-P phosphatase (1-18:1, 2-18:1), cell envelope (r_3119), EC 3.1.3.-, 3.1.3.36
   H2O + 1-phosphatidyl-1D-myo-inositol 3-phosphate (1-18:1, 2-18:1) => 1-phosphatidyl-1D-myo-inositol (1-18:1, 2-18:1) + phosphate  (cell envelope)
   Genes: KLLA0_F23551g [Q6CIW0_KLULA] or INP53 [YOR109W]

131. phosphatidylinositol 4-kinase (1-18:1, 2-18:1), cell envelope (r_2827), EC 2.7.1.67
   ATP + 1-phosphatidyl-1D-myo-inositol (1-18:1, 2-18:1) => H+ + ADP + 1-phosphatidyl-1D-myo-inositol 4-phosphate (1-18:1, 2-18:1)  (cell envelope)
   Genes: LSB6 [Q6CK27_KLULA] or STT4 [Q6CSW6_KLULA]

132. PI 4-P 5-kinase (1-18:1, 2-18:1), cell envelope (r_2875), EC 2.7.1.68
   ATP + 1-phosphatidyl-1D-myo-inositol 4-phosphate (1-18:1, 2-18:1) => H+ + ADP + 1-phosphatidyl-1D-myo-inositol 4,5-bisphosphate (1-18:1, 2-18:1)  (cell envelope)
   Genes: MSS4 [Q6CY01_KLULA]

133. PI 4,5-P2 phosphatase (1-18:1, 2-18:1), cell envelope (r_3199), EC 3.1.3.-, 3.1.3.36
   1-phosphatidyl-1D-myo-inositol 4,5-bisphosphate (1-18:1, 2-18:1) + H2O => 1-phosphatidyl-1D-myo-inositol 4-phosphate (1-18:1, 2-18:1) + phosphate  (cell envelope)
   Genes: INP51 [YIL002C] or KLLA0_F23551g [Q6CIW0_KLULA] or INP53 [YOR109W]

134. PI 4-P phosphatase (1-18:1, 2-18:1), cell envelope (r_3151), EC 3.1.3.-, 3.1.3.36
   1-phosphatidyl-1D-myo-inositol 4-phosphate (1-18:1, 2-18:1) + H2O => 1-phosphatidyl-1D-myo-inositol (1-18:1, 2-18:1) + phosphate  (cell envelope)
   Genes: KLLA0_F23551g [Q6CIW0_KLULA] or INP53 [YOR109W]

135. PI 3,5-P2 phosphatase (1-16:0, 2-16:1), cytoplasm (r_3184), EC 3.1.3.-, 3.1.3.36
   H2O + 1-phosphatidyl-1D-myo-inositol 3,5-bisphosphate (1-16:0, 2-16:1) => phosphate + 1-phosphatidyl-1D-myo-inositol 3-phosphate (1-16:0, 2-16:1)  (cytoplasm)
   Genes: KLLA0_F23551g [Q6CIW0_KLULA] or INP53 [YOR109W]

136. PI 3-P phosphatase (1-16:0, 2-16:1), cytoplasm (r_3120), EC 3.1.3.-, 3.1.3.36, 3.1.3.64
   H2O + 1-phosphatidyl-1D-myo-inositol 3-phosphate (1-16:0, 2-16:1) => phosphate + 1-phosphatidyl-1D-myo-inositol (1-16:0, 2-16:1)  (cytoplasm)
   Genes: YMR1 [Q6CPC9_KLULA] or KLLA0_F23551g [Q6CIW0_KLULA] or INP53 [YOR109W]

137. PI 3,5-P2 phosphatase (1-16:1, 2-16:1), cytoplasm (r_3185), EC 3.1.3.-, 3.1.3.36
   H2O + 1-phosphatidyl-1D-myo-inositol 3,5-bisphosphate (1-16:1, 2-16:1) => phosphate + 1-phosphatidyl-1D-myo-inositol 3-phosphate (1-16:1, 2-16:1)  (cytoplasm)
   Genes: KLLA0_F23551g [Q6CIW0_KLULA] or INP53 [YOR109W]

138. PI 3-P phosphatase (1-16:1, 2-16:1), cytoplasm (r_3121), EC 3.1.3.-, 3.1.3.36, 3.1.3.64
   H2O + 1-phosphatidyl-1D-myo-inositol 3-phosphate (1-16:1, 2-16:1) => phosphate + 1-phosphatidyl-1D-myo-inositol (1-16:1, 2-16:1)  (cytoplasm)
   Genes: YMR1 [Q6CPC9_KLULA] or KLLA0_F23551g [Q6CIW0_KLULA] or INP53 [YOR109W]

139. PI 3,5-P2 phosphatase (1-18:0, 2-16:1), cytoplasm (r_3186), EC 3.1.3.-, 3.1.3.36
   H2O + 1-phosphatidyl-1D-myo-inositol 3,5-bisphosphate (1-18:0, 2-16:1) => phosphate + 1-phosphatidyl-1D-myo-inositol 3-phosphate (1-18:0, 2-16:1)  (cytoplasm)
   Genes: KLLA0_F23551g [Q6CIW0_KLULA] or INP53 [YOR109W]

140. PI 3-P phosphatase (1-18:0, 2-16:1), cytoplasm (r_3122), EC 3.1.3.-, 3.1.3.36, 3.1.3.64
   H2O + 1-phosphatidyl-1D-myo-inositol 3-phosphate (1-18:0, 2-16:1) => phosphate + 1-phosphatidyl-1D-myo-inositol (1-18:0, 2-16:1)  (cytoplasm)
   Genes: YMR1 [Q6CPC9_KLULA] or KLLA0_F23551g [Q6CIW0_KLULA] or INP53 [YOR109W]

141. PI 3,5-P2 phosphatase (1-18:1, 2-16:1), cytoplasm (r_3187), EC 3.1.3.-, 3.1.3.36
   H2O + 1-phosphatidyl-1D-myo-inositol 3,5-bisphosphate (1-18:1, 2-16:1) => phosphate + 1-phosphatidyl-1D-myo-inositol 3-phosphate (1-18:1, 2-16:1)  (cytoplasm)
   Genes: KLLA0_F23551g [Q6CIW0_KLULA] or INP53 [YOR109W]

142. PI 3-P phosphatase (1-18:1, 2-16:1), cytoplasm (r_3123), EC 3.1.3.-, 3.1.3.36, 3.1.3.64
   H2O + 1-phosphatidyl-1D-myo-inositol 3-phosphate (1-18:1, 2-16:1) => phosphate + 1-phosphatidyl-1D-myo-inositol (1-18:1, 2-16:1)  (cytoplasm)
   Genes: YMR1 [Q6CPC9_KLULA] or KLLA0_F23551g [Q6CIW0_KLULA] or INP53 [YOR109W]

143. PI 3,5-P2 phosphatase (1-16:0, 2-18:1), cytoplasm (r_3188), EC 3.1.3.-, 3.1.3.36
   H2O + 1-phosphatidyl-1D-myo-inositol 3,5-bisphosphate (1-16:0, 2-18:1) => phosphate + 1-phosphatidyl-1D-myo-inositol 3-phosphate (1-16:0, 2-18:1)  (cytoplasm)
   Genes: KLLA0_F23551g [Q6CIW0_KLULA] or INP53 [YOR109W]

144. PI 3-P phosphatase (1-16:0, 2-18:1), cytoplasm (r_3124), EC 3.1.3.-, 3.1.3.36, 3.1.3.64
   H2O + 1-phosphatidyl-1D-myo-inositol 3-phosphate (1-16:0, 2-18:1) => phosphate + 1-phosphatidyl-1D-myo-inositol (1-16:0, 2-18:1)  (cytoplasm)
   Genes: YMR1 [Q6CPC9_KLULA] or KLLA0_F23551g [Q6CIW0_KLULA] or INP53 [YOR109W]

145. PI 3,5-P2 phosphatase (1-16:1, 2-18:1), cytoplasm (r_3189), EC 3.1.3.-, 3.1.3.36
   H2O + 1-phosphatidyl-1D-myo-inositol 3,5-bisphosphate (1-16:1, 2-18:1) => phosphate + 1-phosphatidyl-1D-myo-inositol 3-phosphate (1-16:1, 2-18:1)  (cytoplasm)
   Genes: KLLA0_F23551g [Q6CIW0_KLULA] or INP53 [YOR109W]

146. PI 3-P phosphatase (1-16:1, 2-18:1), cytoplasm (r_3125), EC 3.1.3.-, 3.1.3.36, 3.1.3.64
   H2O + 1-phosphatidyl-1D-myo-inositol 3-phosphate (1-16:1, 2-18:1) => phosphate + 1-phosphatidyl-1D-myo-inositol (1-16:1, 2-18:1)  (cytoplasm)
   Genes: YMR1 [Q6CPC9_KLULA] or KLLA0_F23551g [Q6CIW0_KLULA] or INP53 [YOR109W]

147. PI 3,5-P2 phosphatase (1-18:0, 2-18:1), cytoplasm (r_3190), EC 3.1.3.-, 3.1.3.36
   H2O + 1-phosphatidyl-1D-myo-inositol 3,5-bisphosphate (1-18:0, 2-18:1) => phosphate + 1-phosphatidyl-1D-myo-inositol 3-phosphate (1-18:0, 2-18:1)  (cytoplasm)
   Genes: KLLA0_F23551g [Q6CIW0_KLULA] or INP53 [YOR109W]

148. PI 3-P phosphatase (1-18:0, 2-18:1), cytoplasm (r_3126), EC 3.1.3.-, 3.1.3.36, 3.1.3.64
   H2O + 1-phosphatidyl-1D-myo-inositol 3-phosphate (1-18:0, 2-18:1) => phosphate + 1-phosphatidyl-1D-myo-inositol (1-18:0, 2-18:1)  (cytoplasm)
   Genes: YMR1 [Q6CPC9_KLULA] or KLLA0_F23551g [Q6CIW0_KLULA] or INP53 [YOR109W]

149. PI 3,5-P2 phosphatase (1-18:1, 2-18:1), cytoplasm (r_3191), EC 3.1.3.-, 3.1.3.36
   H2O + 1-phosphatidyl-1D-myo-inositol 3,5-bisphosphate (1-18:1, 2-18:1) => phosphate + 1-phosphatidyl-1D-myo-inositol 3-phosphate (1-18:1, 2-18:1)  (cytoplasm)
   Genes: KLLA0_F23551g [Q6CIW0_KLULA] or INP53 [YOR109W]

150. PI 3-P phosphatase (1-18:1, 2-18:1), cytoplasm (r_3127), EC 3.1.3.-, 3.1.3.36, 3.1.3.64
   H2O + 1-phosphatidyl-1D-myo-inositol 3-phosphate (1-18:1, 2-18:1) => phosphate + 1-phosphatidyl-1D-myo-inositol (1-18:1, 2-18:1)  (cytoplasm)
   Genes: YMR1 [Q6CPC9_KLULA] or KLLA0_F23551g [Q6CIW0_KLULA] or INP53 [YOR109W]

151. PI 4,5-P2 phosphatase (1-16:0, 2-16:1), cytoplasm (r_3200), EC 3.1.3.-, 3.1.3.36
   H2O + 1-phosphatidyl-1D-myo-inositol 4,5-bisphosphate (1-16:0, 2-16:1) => phosphate + 1-phosphatidyl-1D-myo-inositol 4-phosphate (1-16:0, 2-16:1)  (cytoplasm)
   Genes: INP51 [YIL002C] or KLLA0_F23551g [Q6CIW0_KLULA] or INP53 [YOR109W]

152. PI 4-P phosphatase (1-16:0, 2-16:1), cytoplasm (r_3152), EC 3.1.3.-, 3.1.3.36
   H2O + 1-phosphatidyl-1D-myo-inositol 4-phosphate (1-16:0, 2-16:1) => phosphate + 1-phosphatidyl-1D-myo-inositol (1-16:0, 2-16:1)  (cytoplasm)
   Genes: KLLA0_F23551g [Q6CIW0_KLULA] or INP53 [YOR109W]

153. PI 4,5-P2 phosphatase (1-16:1, 2-16:1), cytoplasm (r_3201), EC 3.1.3.-, 3.1.3.36
   H2O + 1-phosphatidyl-1D-myo-inositol 4,5-bisphosphate (1-16:1, 2-16:1) => phosphate + 1-phosphatidyl-1D-myo-inositol 4-phosphate (1-16:1, 2-16:1)  (cytoplasm)
   Genes: INP51 [YIL002C] or KLLA0_F23551g [Q6CIW0_KLULA] or INP53 [YOR109W]

154. PI 4-P phosphatase (1-16:1, 2-16:1), cytoplasm (r_3153), EC 3.1.3.-, 3.1.3.36
   H2O + 1-phosphatidyl-1D-myo-inositol 4-phosphate (1-16:1, 2-16:1) => phosphate + 1-phosphatidyl-1D-myo-inositol (1-16:1, 2-16:1)  (cytoplasm)
   Genes: KLLA0_F23551g [Q6CIW0_KLULA] or INP53 [YOR109W]

155. PI 4,5-P2 phosphatase (1-18:0, 2-16:1), cytoplasm (r_3202), EC 3.1.3.-, 3.1.3.36
   H2O + 1-phosphatidyl-1D-myo-inositol 4,5-bisphosphate (1-18:0, 2-16:1) => phosphate + 1-phosphatidyl-1D-myo-inositol 4-phosphate (1-18:0, 2-16:1)  (cytoplasm)
   Genes: INP51 [YIL002C] or KLLA0_F23551g [Q6CIW0_KLULA] or INP53 [YOR109W]

156. PI 4-P phosphatase (1-18:0, 2-16:1), cytoplasm (r_3154), EC 3.1.3.-, 3.1.3.36
   H2O + 1-phosphatidyl-1D-myo-inositol 4-phosphate (1-18:0, 2-16:1) => phosphate + 1-phosphatidyl-1D-myo-inositol (1-18:0, 2-16:1)  (cytoplasm)
   Genes: KLLA0_F23551g [Q6CIW0_KLULA] or INP53 [YOR109W]

157. PI 4,5-P2 phosphatase (1-18:1, 2-16:1), cytoplasm (r_3203), EC 3.1.3.-, 3.1.3.36
   H2O + 1-phosphatidyl-1D-myo-inositol 4,5-bisphosphate (1-18:1, 2-16:1) => phosphate + 1-phosphatidyl-1D-myo-inositol 4-phosphate (1-18:1, 2-16:1)  (cytoplasm)
   Genes: INP51 [YIL002C] or KLLA0_F23551g [Q6CIW0_KLULA] or INP53 [YOR109W]

158. PI 4-P phosphatase (1-18:1, 2-16:1), cytoplasm (r_3155), EC 3.1.3.-, 3.1.3.36
   H2O + 1-phosphatidyl-1D-myo-inositol 4-phosphate (1-18:1, 2-16:1) => phosphate + 1-phosphatidyl-1D-myo-inositol (1-18:1, 2-16:1)  (cytoplasm)
   Genes: KLLA0_F23551g [Q6CIW0_KLULA] or INP53 [YOR109W]

159. PI 4,5-P2 phosphatase (1-16:0, 2-18:1), cytoplasm (r_3204), EC 3.1.3.-, 3.1.3.36
   H2O + 1-phosphatidyl-1D-myo-inositol 4,5-bisphosphate (1-16:0, 2-18:1) => phosphate + 1-phosphatidyl-1D-myo-inositol 4-phosphate (1-16:0, 2-18:1)  (cytoplasm)
   Genes: INP51 [YIL002C] or KLLA0_F23551g [Q6CIW0_KLULA] or INP53 [YOR109W]

160. PI 4-P phosphatase (1-16:0, 2-18:1), cytoplasm (r_3156), EC 3.1.3.-, 3.1.3.36
   H2O + 1-phosphatidyl-1D-myo-inositol 4-phosphate (1-16:0, 2-18:1) => phosphate + 1-phosphatidyl-1D-myo-inositol (1-16:0, 2-18:1)  (cytoplasm)
   Genes: KLLA0_F23551g [Q6CIW0_KLULA] or INP53 [YOR109W]

161. PI 4,5-P2 phosphatase (1-16:1, 2-18:1), cytoplasm (r_3205), EC 3.1.3.-, 3.1.3.36
   H2O + 1-phosphatidyl-1D-myo-inositol 4,5-bisphosphate (1-16:1, 2-18:1) => phosphate + 1-phosphatidyl-1D-myo-inositol 4-phosphate (1-16:1, 2-18:1)  (cytoplasm)
   Genes: INP51 [YIL002C] or KLLA0_F23551g [Q6CIW0_KLULA] or INP53 [YOR109W]

162. PI 4-P phosphatase (1-16:1, 2-18:1), cytoplasm (r_3157), EC 3.1.3.-, 3.1.3.36
   H2O + 1-phosphatidyl-1D-myo-inositol 4-phosphate (1-16:1, 2-18:1) => phosphate + 1-phosphatidyl-1D-myo-inositol (1-16:1, 2-18:1)  (cytoplasm)
   Genes: KLLA0_F23551g [Q6CIW0_KLULA] or INP53 [YOR109W]

163. PI 4,5-P2 phosphatase (1-18:0, 2-18:1), cytoplasm (r_3206), EC 3.1.3.-, 3.1.3.36
   H2O + 1-phosphatidyl-1D-myo-inositol 4,5-bisphosphate (1-18:0, 2-18:1) => phosphate + 1-phosphatidyl-1D-myo-inositol 4-phosphate (1-18:0, 2-18:1)  (cytoplasm)
   Genes: INP51 [YIL002C] or KLLA0_F23551g [Q6CIW0_KLULA] or INP53 [YOR109W]

164. PI 4-P phosphatase (1-18:0, 2-18:1), cytoplasm (r_3158), EC 3.1.3.-, 3.1.3.36
   H2O + 1-phosphatidyl-1D-myo-inositol 4-phosphate (1-18:0, 2-18:1) => phosphate + 1-phosphatidyl-1D-myo-inositol (1-18:0, 2-18:1)  (cytoplasm)
   Genes: KLLA0_F23551g [Q6CIW0_KLULA] or INP53 [YOR109W]

165. PI 4,5-P2 phosphatase (1-18:1, 2-18:1), cytoplasm (r_3207), EC 3.1.3.-, 3.1.3.36
   H2O + 1-phosphatidyl-1D-myo-inositol 4,5-bisphosphate (1-18:1, 2-18:1) => phosphate + 1-phosphatidyl-1D-myo-inositol 4-phosphate (1-18:1, 2-18:1)  (cytoplasm)
   Genes: INP51 [YIL002C] or KLLA0_F23551g [Q6CIW0_KLULA] or INP53 [YOR109W]

166. PI 4-P phosphatase (1-18:1, 2-18:1), cytoplasm (r_3159), EC 3.1.3.-, 3.1.3.36
   H2O + 1-phosphatidyl-1D-myo-inositol 4-phosphate (1-18:1, 2-18:1) => phosphate + 1-phosphatidyl-1D-myo-inositol (1-18:1, 2-18:1)  (cytoplasm)
   Genes: KLLA0_F23551g [Q6CIW0_KLULA] or INP53 [YOR109W]

167. 4PP-IP5 pyrophosphorylation to 4,5-PP2-IP4 (No1) (r_0074No1)
   4-diphospho-1D-myo-inositol pentakisphosphate + ATP + 2 H+ + 7.8468e-07 prot_Q6CW49 => 4,5-bis(diphospho)-1D-myo-inositol tetrakisphosphate + ADP + H2O  (cytoplasm)
   Genes: KCS1 [Q6CW49_KLULA]

168. 5-diphosphoinositol-1,2,3,4,6-pentakisphosphate synthase (No1) (r_0083No1)
   ATP + H+ + myo-inositol hexakisphosphate + 7.8468e-07 prot_Q6CW49 => 5-diphospho-1D-myo-inositol pentakisphosphate + ADP  (cytoplasm)
   Genes: KCS1 [Q6CW49_KLULA]

169. 6PP-IP5 pyrophosphorylation to 5,6-PP2-IP4 (No1) (r_0093No1)
   6-diphospho-1D-myo-inositol pentakisphosphate + ATP + 2 H+ + 7.8468e-07 prot_Q6CW49 => 5,6-bis(diphospho)-1D-myo-inositol tetrakisphosphate + ADP + H2O  (cytoplasm)
   Genes: KCS1 [Q6CW49_KLULA]

170. diphosphoinositol-1,3,4,6-tetrakisphosphate synthase (No1) (r_0358No1)
   ATP + 5 H+ + myo-inositol 1,3,4,5,6-pentakisphosphate + 2 phosphate + 7.8468e-07 prot_Q6CW49 => 5,6-bis(diphospho)-1D-myo-inositol tetrakisphosphate + ADP + 2 H2O  (cytoplasm)
   Genes: KCS1 [Q6CW49_KLULA]

171. PI 4,5-P2 phospholipase C (1-16:0, 2-16:1), cytoplasm (No1) (r_3082No1)
   H2O + 1-phosphatidyl-1D-myo-inositol 4,5-bisphosphate (1-16:0, 2-16:1) + 3.2023e-07 prot_Q6CSI9 => H+ + diglyceride (1-16:0, 2-16:1) + 1D-myo-inositol 1,4,5-trisphosphate  (cytoplasm)
   Genes: PLC1 [Q6CSI9_KLULA]

172. PI 4,5-P2 phospholipase C (1-16:1, 2-16:1), cytoplasm (No1) (r_3083No1)
   H2O + 1-phosphatidyl-1D-myo-inositol 4,5-bisphosphate (1-16:1, 2-16:1) + 3.2023e-07 prot_Q6CSI9 => H+ + 1D-myo-inositol 1,4,5-trisphosphate + diglyceride (1-16:1, 2-16:1)  (cytoplasm)
   Genes: PLC1 [Q6CSI9_KLULA]

173. PI 4,5-P2 phospholipase C (1-18:0, 2-16:1), cytoplasm (No1) (r_3084No1)
   H2O + 1-phosphatidyl-1D-myo-inositol 4,5-bisphosphate (1-18:0, 2-16:1) + 3.2023e-07 prot_Q6CSI9 => H+ + 1D-myo-inositol 1,4,5-trisphosphate + diglyceride (1-18:0, 2-16:1)  (cytoplasm)
   Genes: PLC1 [Q6CSI9_KLULA]

174. PI 4,5-P2 phospholipase C (1-18:1, 2-16:1), cytoplasm (No1) (r_3085No1)
   H2O + 1-phosphatidyl-1D-myo-inositol 4,5-bisphosphate (1-18:1, 2-16:1) + 3.2023e-07 prot_Q6CSI9 => H+ + 1D-myo-inositol 1,4,5-trisphosphate + diglyceride (1-18:1, 2-16:1)  (cytoplasm)
   Genes: PLC1 [Q6CSI9_KLULA]

175. PI 4,5-P2 phospholipase C (1-16:0, 2-18:1), cytoplasm (No1) (r_3086No1)
   H2O + 1-phosphatidyl-1D-myo-inositol 4,5-bisphosphate (1-16:0, 2-18:1) + 3.2023e-07 prot_Q6CSI9 => H+ + 1D-myo-inositol 1,4,5-trisphosphate + diglyceride (1-16:0, 2-18:1)  (cytoplasm)
   Genes: PLC1 [Q6CSI9_KLULA]

176. PI 4,5-P2 phospholipase C (1-16:1, 2-18:1), cytoplasm (No1) (r_3087No1)
   H2O + 1-phosphatidyl-1D-myo-inositol 4,5-bisphosphate (1-16:1, 2-18:1) + 3.2023e-07 prot_Q6CSI9 => H+ + 1D-myo-inositol 1,4,5-trisphosphate + diglyceride (1-16:1, 2-18:1)  (cytoplasm)
   Genes: PLC1 [Q6CSI9_KLULA]

177. PI 4,5-P2 phospholipase C (1-18:0, 2-18:1), cytoplasm (No1) (r_3088No1)
   H2O + 1-phosphatidyl-1D-myo-inositol 4,5-bisphosphate (1-18:0, 2-18:1) + 3.2023e-07 prot_Q6CSI9 => H+ + 1D-myo-inositol 1,4,5-trisphosphate + diglyceride (1-18:0, 2-18:1)  (cytoplasm)
   Genes: PLC1 [Q6CSI9_KLULA]

178. PI 4,5-P2 phospholipase C (1-18:1, 2-18:1), cytoplasm (No1) (r_3089No1)
   H2O + 1-phosphatidyl-1D-myo-inositol 4,5-bisphosphate (1-18:1, 2-18:1) + 3.2023e-07 prot_Q6CSI9 => H+ + 1D-myo-inositol 1,4,5-trisphosphate + diglyceride (1-18:1, 2-18:1)  (cytoplasm)
   Genes: PLC1 [Q6CSI9_KLULA]

179. CDP-diacylglycerol synthase (1-16:0, 2-16:1), ER membrane (No1) (r_2432No1)
   H+ [endoplasmic reticulum membrane] + phosphatidate (1-16:0, 2-16:1) [endoplasmic reticulum membrane] + CTP [endoplasmic reticulum membrane] + 3.1141e-05 prot_Q6CIR2 [cytoplasm] => diphosphate [endoplasmic reticulum membrane] + CDP-diacylglycerol (1-16:0, 2-16:1) [endoplasmic reticulum membrane]
   Genes: CDS1 [Q6CIR2_KLULA]

180. PI synthase (1-16:0, 2-16:1), ER membrane (No1) (r_2454No1)
   CDP-diacylglycerol (1-16:0, 2-16:1) [endoplasmic reticulum membrane] + myo-inositol [endoplasmic reticulum membrane] + 0.00061275 prot_Q6CQR2 [cytoplasm] => H+ [endoplasmic reticulum membrane] + CMP [endoplasmic reticulum membrane] + 1-phosphatidyl-1D-myo-inositol (1-16:0, 2-16:1) [endoplasmic reticulum membrane]
   Genes: PIS1 [Q6CQR2_KLULA]

181. CDP-diacylglycerol synthase (1-16:0, 2-16:1), ER membrane (reversible) (No1) (r_2432_REVNo1)
   diphosphate [endoplasmic reticulum membrane] + CDP-diacylglycerol (1-16:0, 2-16:1) [endoplasmic reticulum membrane] + 3.1141e-05 prot_Q6CIR2 [cytoplasm] => H+ [endoplasmic reticulum membrane] + phosphatidate (1-16:0, 2-16:1) [endoplasmic reticulum membrane] + CTP [endoplasmic reticulum membrane]
   Genes: CDS1 [Q6CIR2_KLULA]

182. CDP-diacylglycerol synthase (1-16:1, 2-16:1), ER membrane (No1) (r_2433No1)
   H+ [endoplasmic reticulum membrane] + phosphatidate (1-16:1, 2-16:1) [endoplasmic reticulum membrane] + CTP [endoplasmic reticulum membrane] + 3.1141e-05 prot_Q6CIR2 [cytoplasm] => diphosphate [endoplasmic reticulum membrane] + CDP-diacylglycerol (1-16:1, 2-16:1) [endoplasmic reticulum membrane]
   Genes: CDS1 [Q6CIR2_KLULA]

183. PI synthase (1-16:1, 2-16:1), ER membrane (No1) (r_2455No1)
   CDP-diacylglycerol (1-16:1, 2-16:1) [endoplasmic reticulum membrane] + myo-inositol [endoplasmic reticulum membrane] + 0.00061275 prot_Q6CQR2 [cytoplasm] => H+ [endoplasmic reticulum membrane] + CMP [endoplasmic reticulum membrane] + 1-phosphatidyl-1D-myo-inositol (1-16:1, 2-16:1) [endoplasmic reticulum membrane]
   Genes: PIS1 [Q6CQR2_KLULA]

184. CDP-diacylglycerol synthase (1-16:1, 2-16:1), ER membrane (reversible) (No1) (r_2433_REVNo1)
   diphosphate [endoplasmic reticulum membrane] + CDP-diacylglycerol (1-16:1, 2-16:1) [endoplasmic reticulum membrane] + 3.1141e-05 prot_Q6CIR2 [cytoplasm] => H+ [endoplasmic reticulum membrane] + phosphatidate (1-16:1, 2-16:1) [endoplasmic reticulum membrane] + CTP [endoplasmic reticulum membrane]
   Genes: CDS1 [Q6CIR2_KLULA]

185. CDP-diacylglycerol synthase (1-18:0, 2-16:1), ER membrane (No1) (r_2434No1)
   H+ [endoplasmic reticulum membrane] + phosphatidate (1-18:0, 2-16:1) [endoplasmic reticulum membrane] + CTP [endoplasmic reticulum membrane] + 3.1141e-05 prot_Q6CIR2 [cytoplasm] => diphosphate [endoplasmic reticulum membrane] + CDP-diacylglycerol (1-18:0, 2-16:1) [endoplasmic reticulum membrane]
   Genes: CDS1 [Q6CIR2_KLULA]

186. PI synthase (1-18:0, 2-16:1), ER membrane (No1) (r_2456No1)
   CDP-diacylglycerol (1-18:0, 2-16:1) [endoplasmic reticulum membrane] + myo-inositol [endoplasmic reticulum membrane] + 0.00061275 prot_Q6CQR2 [cytoplasm] => H+ [endoplasmic reticulum membrane] + CMP [endoplasmic reticulum membrane] + 1-phosphatidyl-1D-myo-inositol (1-18:0, 2-16:1) [endoplasmic reticulum membrane]
   Genes: PIS1 [Q6CQR2_KLULA]

187. CDP-diacylglycerol synthase (1-18:0, 2-16:1), ER membrane (reversible) (No1) (r_2434_REVNo1)
   diphosphate [endoplasmic reticulum membrane] + CDP-diacylglycerol (1-18:0, 2-16:1) [endoplasmic reticulum membrane] + 3.1141e-05 prot_Q6CIR2 [cytoplasm] => H+ [endoplasmic reticulum membrane] + phosphatidate (1-18:0, 2-16:1) [endoplasmic reticulum membrane] + CTP [endoplasmic reticulum membrane]
   Genes: CDS1 [Q6CIR2_KLULA]

188. CDP-diacylglycerol synthase (1-18:1, 2-16:1), ER membrane (No1) (r_2435No1)
   H+ [endoplasmic reticulum membrane] + phosphatidate (1-18:1, 2-16:1) [endoplasmic reticulum membrane] + CTP [endoplasmic reticulum membrane] + 3.1141e-05 prot_Q6CIR2 [cytoplasm] => diphosphate [endoplasmic reticulum membrane] + CDP-diacylglycerol (1-18:1, 2-16:1) [endoplasmic reticulum membrane]
   Genes: CDS1 [Q6CIR2_KLULA]

189. PI synthase (1-18:1, 2-16:1), ER membrane (No1) (r_2457No1)
   CDP-diacylglycerol (1-18:1, 2-16:1) [endoplasmic reticulum membrane] + myo-inositol [endoplasmic reticulum membrane] + 0.00061275 prot_Q6CQR2 [cytoplasm] => H+ [endoplasmic reticulum membrane] + CMP [endoplasmic reticulum membrane] + 1-phosphatidyl-1D-myo-inositol (1-18:1, 2-16:1) [endoplasmic reticulum membrane]
   Genes: PIS1 [Q6CQR2_KLULA]

190. CDP-diacylglycerol synthase (1-18:1, 2-16:1), ER membrane (reversible) (No1) (r_2435_REVNo1)
   diphosphate [endoplasmic reticulum membrane] + CDP-diacylglycerol (1-18:1, 2-16:1) [endoplasmic reticulum membrane] + 3.1141e-05 prot_Q6CIR2 [cytoplasm] => H+ [endoplasmic reticulum membrane] + phosphatidate (1-18:1, 2-16:1) [endoplasmic reticulum membrane] + CTP [endoplasmic reticulum membrane]
   Genes: CDS1 [Q6CIR2_KLULA]

191. CDP-diacylglycerol synthase (1-16:0, 2-18:1), ER membrane (No1) (r_2436No1)
   H+ [endoplasmic reticulum membrane] + phosphatidate (1-16:0, 2-18:1) [endoplasmic reticulum membrane] + CTP [endoplasmic reticulum membrane] + 3.1141e-05 prot_Q6CIR2 [cytoplasm] => diphosphate [endoplasmic reticulum membrane] + CDP-diacylglycerol (1-16:0, 2-18:1) [endoplasmic reticulum membrane]
   Genes: CDS1 [Q6CIR2_KLULA]

192. PI synthase (1-16:0, 2-18:1), ER membrane (No1) (r_2458No1)
   CDP-diacylglycerol (1-16:0, 2-18:1) [endoplasmic reticulum membrane] + myo-inositol [endoplasmic reticulum membrane] + 0.00061275 prot_Q6CQR2 [cytoplasm] => H+ [endoplasmic reticulum membrane] + CMP [endoplasmic reticulum membrane] + 1-phosphatidyl-1D-myo-inositol (1-16:0, 2-18:1) [endoplasmic reticulum membrane]
   Genes: PIS1 [Q6CQR2_KLULA]

193. CDP-diacylglycerol synthase (1-16:0, 2-18:1), ER membrane (reversible) (No1) (r_2436_REVNo1)
   diphosphate [endoplasmic reticulum membrane] + CDP-diacylglycerol (1-16:0, 2-18:1) [endoplasmic reticulum membrane] + 3.1141e-05 prot_Q6CIR2 [cytoplasm] => H+ [endoplasmic reticulum membrane] + phosphatidate (1-16:0, 2-18:1) [endoplasmic reticulum membrane] + CTP [endoplasmic reticulum membrane]
   Genes: CDS1 [Q6CIR2_KLULA]

194. CDP-diacylglycerol synthase (1-16:1, 2-18:1), ER membrane (No1) (r_2437No1)
   H+ [endoplasmic reticulum membrane] + phosphatidate (1-16:1, 2-18:1) [endoplasmic reticulum membrane] + CTP [endoplasmic reticulum membrane] + 3.1141e-05 prot_Q6CIR2 [cytoplasm] => diphosphate [endoplasmic reticulum membrane] + CDP-diacylglycerol (1-16:1, 2-18:1) [endoplasmic reticulum membrane]
   Genes: CDS1 [Q6CIR2_KLULA]

195. PI synthase (1-16:1, 2-18:1), ER membrane (No1) (r_2459No1)
   CDP-diacylglycerol (1-16:1, 2-18:1) [endoplasmic reticulum membrane] + myo-inositol [endoplasmic reticulum membrane] + 0.00061275 prot_Q6CQR2 [cytoplasm] => H+ [endoplasmic reticulum membrane] + CMP [endoplasmic reticulum membrane] + 1-phosphatidyl-1D-myo-inositol (1-16:1, 2-18:1) [endoplasmic reticulum membrane]
   Genes: PIS1 [Q6CQR2_KLULA]

196. CDP-diacylglycerol synthase (1-16:1, 2-18:1), ER membrane (reversible) (No1) (r_2437_REVNo1)
   diphosphate [endoplasmic reticulum membrane] + CDP-diacylglycerol (1-16:1, 2-18:1) [endoplasmic reticulum membrane] + 3.1141e-05 prot_Q6CIR2 [cytoplasm] => H+ [endoplasmic reticulum membrane] + phosphatidate (1-16:1, 2-18:1) [endoplasmic reticulum membrane] + CTP [endoplasmic reticulum membrane]
   Genes: CDS1 [Q6CIR2_KLULA]

197. CDP-diacylglycerol synthase (1-18:0, 2-18:1), ER membrane (No1) (r_2438No1)
   H+ [endoplasmic reticulum membrane] + phosphatidate (1-18:0, 2-18:1) [endoplasmic reticulum membrane] + CTP [endoplasmic reticulum membrane] + 3.1141e-05 prot_Q6CIR2 [cytoplasm] => diphosphate [endoplasmic reticulum membrane] + CDP-diacylglycerol (1-18:0, 2-18:1) [endoplasmic reticulum membrane]
   Genes: CDS1 [Q6CIR2_KLULA]

198. PI synthase (1-18:0, 2-18:1), ER membrane (No1) (r_2460No1)
   CDP-diacylglycerol (1-18:0, 2-18:1) [endoplasmic reticulum membrane] + myo-inositol [endoplasmic reticulum membrane] + 0.00061275 prot_Q6CQR2 [cytoplasm] => H+ [endoplasmic reticulum membrane] + CMP [endoplasmic reticulum membrane] + 1-phosphatidyl-1D-myo-inositol (1-18:0, 2-18:1) [endoplasmic reticulum membrane]
   Genes: PIS1 [Q6CQR2_KLULA]

199. CDP-diacylglycerol synthase (1-18:0, 2-18:1), ER membrane (reversible) (No1) (r_2438_REVNo1)
   diphosphate [endoplasmic reticulum membrane] + CDP-diacylglycerol (1-18:0, 2-18:1) [endoplasmic reticulum membrane] + 3.1141e-05 prot_Q6CIR2 [cytoplasm] => H+ [endoplasmic reticulum membrane] + phosphatidate (1-18:0, 2-18:1) [endoplasmic reticulum membrane] + CTP [endoplasmic reticulum membrane]
   Genes: CDS1 [Q6CIR2_KLULA]

200. CDP-diacylglycerol synthase (1-18:1, 2-18:1), ER membrane (No1) (r_2439No1)
   H+ [endoplasmic reticulum membrane] + phosphatidate (1-18:1, 2-18:1) [endoplasmic reticulum membrane] + CTP [endoplasmic reticulum membrane] + 3.1141e-05 prot_Q6CIR2 [cytoplasm] => diphosphate [endoplasmic reticulum membrane] + CDP-diacylglycerol (1-18:1, 2-18:1) [endoplasmic reticulum membrane]
   Genes: CDS1 [Q6CIR2_KLULA]

201. PI synthase (1-18:1, 2-18:1), ER membrane (No1) (r_2461No1)
   CDP-diacylglycerol (1-18:1, 2-18:1) [endoplasmic reticulum membrane] + myo-inositol [endoplasmic reticulum membrane] + 0.00061275 prot_Q6CQR2 [cytoplasm] => H+ [endoplasmic reticulum membrane] + CMP [endoplasmic reticulum membrane] + 1-phosphatidyl-1D-myo-inositol (1-18:1, 2-18:1) [endoplasmic reticulum membrane]
   Genes: PIS1 [Q6CQR2_KLULA]

202. CDP-diacylglycerol synthase (1-18:1, 2-18:1), ER membrane (reversible) (No1) (r_2439_REVNo1)
   diphosphate [endoplasmic reticulum membrane] + CDP-diacylglycerol (1-18:1, 2-18:1) [endoplasmic reticulum membrane] + 3.1141e-05 prot_Q6CIR2 [cytoplasm] => H+ [endoplasmic reticulum membrane] + phosphatidate (1-18:1, 2-18:1) [endoplasmic reticulum membrane] + CTP [endoplasmic reticulum membrane]
   Genes: CDS1 [Q6CIR2_KLULA]

203. CDP-diacylglycerol synthase (1-16:0, 2-16:1), mitochondrial membrane (No1) (r_2440No1)
   phosphatidate (1-16:0, 2-16:1) [mitochondrial membrane] + CTP [mitochondrial membrane] + H+ [mitochondrial membrane] + 3.1141e-05 prot_Q6CIR2 [cytoplasm] => diphosphate [mitochondrial membrane] + CDP-diacylglycerol (1-16:0, 2-16:1) [mitochondrial membrane]
   Genes: CDS1 [Q6CIR2_KLULA]

204. CDP-diacylglycerol synthase (1-16:0, 2-16:1), mitochondrial membrane (reversible) (No1) (r_2440_REVNo1)
   diphosphate [mitochondrial membrane] + CDP-diacylglycerol (1-16:0, 2-16:1) [mitochondrial membrane] + 3.1141e-05 prot_Q6CIR2 [cytoplasm] => phosphatidate (1-16:0, 2-16:1) [mitochondrial membrane] + CTP [mitochondrial membrane] + H+ [mitochondrial membrane]
   Genes: CDS1 [Q6CIR2_KLULA]

205. CDP-diacylglycerol synthase (1-16:1, 2-16:1), mitochondrial membrane (No1) (r_2441No1)
   CTP [mitochondrial membrane] + H+ [mitochondrial membrane] + phosphatidate (1-16:1, 2-16:1) [mitochondrial membrane] + 3.1141e-05 prot_Q6CIR2 [cytoplasm] => diphosphate [mitochondrial membrane] + CDP-diacylglycerol (1-16:1, 2-16:1) [mitochondrial membrane]
   Genes: CDS1 [Q6CIR2_KLULA]

206. CDP-diacylglycerol synthase (1-16:1, 2-16:1), mitochondrial membrane (reversible) (No1) (r_2441_REVNo1)
   diphosphate [mitochondrial membrane] + CDP-diacylglycerol (1-16:1, 2-16:1) [mitochondrial membrane] + 3.1141e-05 prot_Q6CIR2 [cytoplasm] => CTP [mitochondrial membrane] + H+ [mitochondrial membrane] + phosphatidate (1-16:1, 2-16:1) [mitochondrial membrane]
   Genes: CDS1 [Q6CIR2_KLULA]

207. CDP-diacylglycerol synthase (1-18:0, 2-16:1), mitochondrial membrane (No1) (r_2442No1)
   CTP [mitochondrial membrane] + H+ [mitochondrial membrane] + phosphatidate (1-18:0, 2-16:1) [mitochondrial membrane] + 3.1141e-05 prot_Q6CIR2 [cytoplasm] => diphosphate [mitochondrial membrane] + CDP-diacylglycerol (1-18:0, 2-16:1) [mitochondrial membrane]
   Genes: CDS1 [Q6CIR2_KLULA]

208. CDP-diacylglycerol synthase (1-18:0, 2-16:1), mitochondrial membrane (reversible) (No1) (r_2442_REVNo1)
   diphosphate [mitochondrial membrane] + CDP-diacylglycerol (1-18:0, 2-16:1) [mitochondrial membrane] + 3.1141e-05 prot_Q6CIR2 [cytoplasm] => CTP [mitochondrial membrane] + H+ [mitochondrial membrane] + phosphatidate (1-18:0, 2-16:1) [mitochondrial membrane]
   Genes: CDS1 [Q6CIR2_KLULA]

209. CDP-diacylglycerol synthase (1-18:1, 2-16:1), mitochondrial membrane (No1) (r_2443No1)
   CTP [mitochondrial membrane] + H+ [mitochondrial membrane] + phosphatidate (1-18:1, 2-16:1) [mitochondrial membrane] + 3.1141e-05 prot_Q6CIR2 [cytoplasm] => diphosphate [mitochondrial membrane] + CDP-diacylglycerol (1-18:1, 2-16:1) [mitochondrial membrane]
   Genes: CDS1 [Q6CIR2_KLULA]

210. CDP-diacylglycerol synthase (1-18:1, 2-16:1), mitochondrial membrane (reversible) (No1) (r_2443_REVNo1)
   diphosphate [mitochondrial membrane] + CDP-diacylglycerol (1-18:1, 2-16:1) [mitochondrial membrane] + 3.1141e-05 prot_Q6CIR2 [cytoplasm] => CTP [mitochondrial membrane] + H+ [mitochondrial membrane] + phosphatidate (1-18:1, 2-16:1) [mitochondrial membrane]
   Genes: CDS1 [Q6CIR2_KLULA]

211. CDP-diacylglycerol synthase (1-16:0, 2-18:1), mitochondrial membrane (No1) (r_2444No1)
   CTP [mitochondrial membrane] + H+ [mitochondrial membrane] + phosphatidate (1-16:0, 2-18:1) [mitochondrial membrane] + 3.1141e-05 prot_Q6CIR2 [cytoplasm] => diphosphate [mitochondrial membrane] + CDP-diacylglycerol (1-16:0, 2-18:1) [mitochondrial membrane]
   Genes: CDS1 [Q6CIR2_KLULA]

212. CDP-diacylglycerol synthase (1-16:0, 2-18:1), mitochondrial membrane (reversible) (No1) (r_2444_REVNo1)
   diphosphate [mitochondrial membrane] + CDP-diacylglycerol (1-16:0, 2-18:1) [mitochondrial membrane] + 3.1141e-05 prot_Q6CIR2 [cytoplasm] => CTP [mitochondrial membrane] + H+ [mitochondrial membrane] + phosphatidate (1-16:0, 2-18:1) [mitochondrial membrane]
   Genes: CDS1 [Q6CIR2_KLULA]

213. CDP-diacylglycerol synthase (1-16:1, 2-18:1), mitochondrial membrane (No1) (r_2445No1)
   CTP [mitochondrial membrane] + H+ [mitochondrial membrane] + phosphatidate (1-16:1, 2-18:1) [mitochondrial membrane] + 3.1141e-05 prot_Q6CIR2 [cytoplasm] => diphosphate [mitochondrial membrane] + CDP-diacylglycerol (1-16:1, 2-18:1) [mitochondrial membrane]
   Genes: CDS1 [Q6CIR2_KLULA]

214. CDP-diacylglycerol synthase (1-16:1, 2-18:1), mitochondrial membrane (reversible) (No1) (r_2445_REVNo1)
   diphosphate [mitochondrial membrane] + CDP-diacylglycerol (1-16:1, 2-18:1) [mitochondrial membrane] + 3.1141e-05 prot_Q6CIR2 [cytoplasm] => CTP [mitochondrial membrane] + H+ [mitochondrial membrane] + phosphatidate (1-16:1, 2-18:1) [mitochondrial membrane]
   Genes: CDS1 [Q6CIR2_KLULA]